egg_c (haecon-GEM): Tricarboxylic acid cycle and glyoxylate/dicarboxylate metabolism
Organism: Haemonchus contortus
6 reactions and 12 genes.

- H+ + NADH + OAA <-> malate + NAD+ in the cytosol. (S)-malate:NAD+ oxidoreductase (EC 1.1.1.37), encoded by V3C99_016268.
- fumarate + H2O <-> malate in the mitochondria. (S)-malate hydro-lyase (fumarate-forming) (EC 4.2.1.2), encoded by V3C99_002878.
- fumarate + ubiquinol <-> succinate + ubiquinone in the mitochondria. succinate:quinone oxidoreductase (EC 1.3.5.1), encoded by (V3C99_012920 or V3C99_012922 or V3C99_013149) and V3C99_000883 and V3C99_011898 and V3C99_019186.
- CoA + GTP + succinate <-> GDP + Pi + succinyl-CoA in the mitochondria. Succinate:CoA ligase (GDP-forming) (EC 6.2.1.4), encoded by ((V3C99_000877 or V3C99_007948) and V3C99_009232) or ((V3C99_000877 or V3C99_007948) and V3C99_010971).
- ADP + Pi + succinyl-CoA <-> ATP + CoA + succinate in the mitochondria. Succinate:CoA ligase (ADP-forming) (EC 6.2.1.5), encoded by ((V3C99_000877 or V3C99_007948) and V3C99_009232) or ((V3C99_000877 or V3C99_007948) and V3C99_010971).
- H+ + NADH + OAA -> NAD+ + malate in the peroxisome. Malate Dehydrogenase, Peroxisomal, no gene assigned.